RNA processing > organelle machinery > pre-mRNA splicing > plastidial RNA splicing > group-II intron splicing > ribonuclease (RNC1)
Oryza alta, MapMan bin assignment (PLAZA 5.0)

Identifier: 16.11.4.1.1.2
Parent bin: RNA processing > organelle machinery > pre-mRNA splicing > plastidial RNA splicing > group-II intron splicing

Genes assigned to this bin (2):
- GWHGAZTO057924
- GWHGAZTO005582
